One subsystem of EMBL GEMs Clostridium glycyrrhizinilyticum JCM 13369, a genome-scale metabolic model of Clostridium glycyrrhizinilyticum JCM 13369: 11 reactions and 6 genes.
The model file names no subsystems; reactions are grouped by the subsystem or pathway that their identifiers have in BiGG, VMH, KEGG or MetaCyc, so a group may be only a fragment of its pathway.

reaction | equation | compartment | EC | gene rule | PMID
Homoserine O trans acetylase | Acetyl-CoA + L-Homoserine ⇌ CoA + O Acetyl L homoserine | cytosol | 2.3.1.31 | ACZ42O_RS07275 or metA | -
O acetylhomoserine  thiol  lyase | Hydrogen sulfide + O Acetyl L homoserine → Acetate + H+ + L-Homocysteine | cytosol | 2.5.1.49 | ACZ42O_RS08585 or ACZ42O_RS07275 | -
Methionine synthase | 5-Methyltetrahydrofolate + L-Homocysteine → H+ + L-Methionine + 5,6,7,8-Tetrahydrofolate | cytosol | 2.1.1.13 | ACZ42O_RS09350 | -
Methionine adenosyltransferase | ATP + H2O + L-Methionine → S-Adenosyl-L-methionine + Phosphate + Diphosphate | cytosol | 2.5.1.6 | metK | -
Cytosine 5 methyltransferase | S-Adenosyl-L-methionine + Cytosine ⇌ S-Adenosyl-L-homocysteine + H+ + 5-Methylcytosine | cytosol | 2.1.1.37 | - | -
S-adenosylhomocysteine nucleosidase | S-Adenosyl-L-homocysteine + H2O → Adenine + S-Ribosyl-L-homocysteine | cytosol | 3.2.2.9 | - | -
S-ribosylhomocysteine cleavage enzyme | S-Ribosyl-L-homocysteine → 4,5-dihydroxy-2,3-pentanedione + L-Homocysteine | cytosol | 4.4.1.21 | ACZ42O_RS10110 | -
4,5-dihydroxy-2,3-pentanedione cyclization (spontaneous) | 4,5-dihydroxy-2,3-pentanedione → (2R,4S)-2-methyl-2,4-dihydroxydihydrofuran-3-one | cytosol | - | none (spontaneous) | -
(2R,4S)-2-methyl-2,3,3,4-tetrahydroxytetrahydrofuran synthesis (spontaneous) | H2O + (2R,4S)-2-methyl-2,4-dihydroxydihydrofuran-3-one → (2R,4S)-2-methyl-2,3,3,4-tetrahydroxytetrahydrofuran | cytosol | - | none (spontaneous) | -
Homoserine O-succinyltransferase | L-Homoserine + Succinyl-CoA → CoA + O-Succinyl-L-homoserine | cytosol | 2.3.1.46 | metA | -
O-succinylhomoserine lyase (H2S) | Hydrogen sulfide + O-Succinyl-L-homoserine → H+ + L-Homocysteine + Succinate | cytosol | 2.5.1.48 | ACZ42O_RS07275 | -

Genes: ACZ42O_RS08585, ACZ42O_RS07275, metA, metK, ACZ42O_RS09350, ACZ42O_RS10110

Subsystem: Methionine Metabolism